Organism: Elaeis guineensis
Source: MapMan bin assignment (PLAZA 5.0)

Genes assigned to this bin (2):
- p5.00_sc00227_p0009
- p5.00_sc00011_p0007

MapMan bin: Lipid metabolism > fatty acid biosynthesis > acetyl-CoA carboxylation > polymeric acetyl-CoA carboxylase complex > BC-BCCP-BADC subcomplex > biotin carboxyl carrier subunit (BCCP)
Identifier: 5.1.3.2.3.2
Parent bin: Lipid metabolism > fatty acid biosynthesis > acetyl-CoA carboxylation > polymeric acetyl-CoA carboxylase complex > BC-BCCP-BADC subcomplex
